Pyrimidine degradation in Psychromicrobium lacuslunae IHBB 11108

Genome GCF_000950575.1 (Actinomycetota); 7 of 7 orthologous groups present.

- SsuD, Pyrimidine monooxygenase RutA (COG2141; EC 1.14.99.46): UM93_RS00160 (WP_045072917.1, 444 aa), UM93_RS00305 (WP_045072957.1, 354 aa), UM93_RS02640 (WP_045073488.1, 341 aa), UM93_RS03855 (WP_045073775.1, 370 aa), UM93_RS03865 (WP_045073778.1, 386 aa), UM93_RS06660 (WP_045074536.1, 363 aa), UM93_RS08415 (WP_045074974.1, 368 aa), UM93_RS11385 (WP_045077310.1, 345 aa), UM93_RS12405 (WP_045075888.1, 392 aa), UM93_RS16060 (WP_157874183.1, 431 aa)
- PncA, Ureidoacrylate amidohydrolase (COG1335; EC 3.5.1.110): UM93_RS07045 (WP_045074628.1, 222 aa), UM93_RS09430 (WP_045075195.1, 193 aa), UM93_RS12660 (WP_199921748.1, 193 aa)
- RidA, Enamine deaminase RidA (COG0251; EC 3.5.99.10): UM93_RS11370 (WP_234399295.1, 169 aa), UM93_RS14055 (WP_045076166.1, 118 aa)
- NfnB, Malonic semialdehyde reductase (COG0778; EC 1.1.1.298): UM93_RS10125 (WP_045075387.1, 274 aa)
- YdfG, 3-hydroxy acid dehydrogenase (COG4221; 1.1.1.298;EC 1.1.1.381): UM93_RS05725 (WP_045074278.1, 266 aa)
- RutF, NADH-flavin reductase (COG1853; EC 1.5.1.42): UM93_RS00140 (WP_045072915.1, 173 aa), UM93_RS03850 (WP_045073773.1, 187 aa), UM93_RS06915 (WP_045074596.1, 172 aa)
- UraA, Xanthine/uracil permease (COG2233): UM93_RS14050 (WP_045076165.1, 429 aa)
